Erythrocytes take up oxygen and release carbon dioxide

Organism: Gallus gallus
Source: Reactome R-GGA-1247673; GO: bicarbonate transport (GO:0015701)

Inferred computationally, by protein orthology, from the curated human pathway; names of forms and residue numbers follow that pathway's proteins.

References, PMID: 16679072, 15491402, 19879980

Part of: O2/CO2 exchange in erythrocytes

Steps, following the curated links (steps without a link are placed after those that make their inputs):

Step 1: SLC4A1 exchanges cytosolic Cl- for extracellular HCO3-
Cl- [cytosol] + HCO3- [extracellular region] -> Cl- [extracellular region] + HCO3- [cytosol]
Catalyst: SLC4A1 dimer [plasma membrane], solute:inorganic anion antiporter activity
Where:
  HCO3- = hydrogencarbonate
  SLC4A1 dimer = complex of 2 SLC4A1
References, PMID: 8972395, 12933803, 11606574
Leads to: step 4

Step 2: H+ + HCO3- -> H2O + CO2
HCO3- + H+ -> H2O + CO2
Compartment: extracellular region
Catalyst: CA4:Zn2+ [plasma membrane], carbonate dehydratase activity (EC 4.2.1.1)
Where:
  CA4:Zn2+ = complex of Zn2+, N-seryl-glycosylphosphatidylinositolethanolamine-CA4
  N-seryl-glycosylphosphatidylinositolethanolamine-CA4: with N-seryl-glycosylphosphatidylinositolethanolamine at 284
References, PMID: 9336012, 10090333, 2111324, 9054574, 15501038, 1311094
Follows, from another pathway: SLC4A1 exchanges cytosolic HCO3- for extracellular Cl- (in Erythrocytes take up carbon dioxide and release oxygen)

Step 3: Haldane Effect
4 O2 + Protonated Carbamino DeoxyHbA -> 4 CO2 + 4 H+ + OxyHbA
Compartment: cytosol
Where:
  Protonated Carbamino DeoxyHbA = complex of 2 Protonated Carbamino Hemoglobin alpha:ferroheme b, 2 Protonated Carbamino Hemoglobin beta: ferroheme b
  Protonated Carbamino Hemoglobin alpha:ferroheme b = complex of CO-H+-HBA1, ferroheme
  CO-H+-HBA1: with carboxylated residue at 2, protonated residue
  ferroheme = ferroheme b(2-)
  Protonated Carbamino Hemoglobin beta: ferroheme b = complex of ferroheme, Homologues of CO-H+-HBB
  Homologues of CO-H+-HBB = any of HBE1 {carboxylated residue at 2, protonated residue}, CO-H+-HBB, CO-H+-HBB (HBE)
  CO-H+-HBB: with carboxylated residue at 2, protonated residue
  CO-H+-HBB (HBE): with carboxylated residue at 2, protonated residue
  OxyHbA = complex of 2 Hemoglobin beta:ferroheme b:oxygen, 2 Hemoglobin alpha:ferroheme b:oxygen
  Hemoglobin beta:ferroheme b:oxygen = complex of Homologues of HBB, O2, ferroheme
  Homologues of HBB = any of HBE1, HBB, HBB (HBE)
  Hemoglobin alpha:ferroheme b:oxygen = complex of HBA1, O2, ferroheme
References, PMID: 4514311, 4975618, 6417382, 16994616, 7541176, 3938604, 1395, 3119859, 4203704, 20162361, 2506737
Leads to: step 6, step 4, step 5

Step 4: CA1:Zn2+,CA2:Zn2+ dehydrate HCO3- to CO2
H+ + HCO3- -> CO2 + H2O
Compartment: cytosol
Catalyst: CA2:Zn2+, carbonate dehydratase activity (EC 4.2.1.1)
Where:
  CA2:Zn2+ = complex of CA2, Zn2+
References, PMID: 9336012, 1554744, 6819139, 6433979, 6407977, 234739, 3080418, 4994926
Leads to: step 6, step 5

Step 5: RHAG transports CO2 from cytosol to extracellular region
CO2 [cytosol] -> CO2 [extracellular region]
Catalyst: RHAG [plasma membrane], carbon dioxide transmembrane transporter activity
References, PMID: 17712059, 16563834, 19273840

Step 6: AQP1 tetramer transports CO2 from cytosol to extracellular region
CO2 [cytosol] -> CO2 [extracellular region]
Catalyst: AQP1 tetramer [plasma membrane], carbon dioxide transmembrane transporter activity
Where:
  AQP1 tetramer = complex of 4 AQP1
References, PMID: 9486145, 17012249, 12754312, 16563834, 19273840

Members (9): AQP1, CA2, CA4, HBA1, HBB, HBE, HBE1, RHAG, SLC4A1